Organism: Oryza sativa Kitaake
Source: MapMan bin assignment (PLAZA 5.0)

Genes assigned to this bin (2):
- OsKitaake04g197600
- OsKitaake02g254200

MapMan bin: Nucleotide metabolism > purines > salvage pathway > adenosine kinase
Identifier: 6.1.3.3
Parent bin: Nucleotide metabolism > purines > salvage pathway
